# Amino acid metabolism > degradation > branched-chain amino acid > acyl-CoA dehydrogenase oxidation > ETF-QO electron transfer flavoprotein-ubiquinone oxidoreductase

Organism: Galdieria sulphuraria
Source: MapMan bin assignment (Mercator4 X4, Ensembl Plants 39)

Genes assigned to this bin (1):
- Gasu_61180 (electron-transferring-flavoprotein dehydrogenase)

Identifier: 4.2.7.8.2
Parent bin: Amino acid metabolism > degradation > branched-chain amino acid > acyl-CoA dehydrogenase oxidation
